abscisic acid degradation by glucosylation

Organism: Vitis vinifera
Source: GrapeCyc enzyme list, placed on PMN pathways by enzyme name (computationally predicted pathway/genome database)

Steps:
1. UDP-α-D-glucose + 2-cis-abscisate => β-D-glucopyranosyl abscisate + UDP (EC 2.4.1.263; RXN-8155)
   enzyme: abscisic acid glucosyltransferase, encoded by Vitvi03g00533
   follows step 2
2. β-D-glucopyranosyl abscisate + H2O => 2-cis-abscisate + D-glucopyranose + H+ (EC 3.2.1.175; RXN-11469)
   no enzyme is linked to this step in the database

Genes (1): Vitvi03g00533

Identifier: PWY-5272
Synonyms: abscisic acid inactivation; abscisic acid degradation II; ABA conjugation pathway; abscisic acid conjugation pathway
Pathway class: Abscisic Acid Degradation; Metabolite Interconversion
Linked pathways: 2-cis-abscisate -> abscisic acid biosynthesis
Expected taxonomic range: Embryophyta
Evidence in the reference record: author statement, experimental
References: PMID 15862093, 12114582

Summary (from the reference record of this pathway):
General Information: The plant hormone abscisic acid (ABA) is involved in the regulation of several crucial physiological and developmental processes in plants, as well as in the adaptative responses to environmental stresses. The regulation of these processes hinges on the size of the bioactive ABA pool. This pool is thought to be maintained through a finely tuned equilibrium between ABA biosynthesis and catabolism. Among the ABA catabolic pathways, the 8'-hydroxylation pathway leading to the formation of phaseic acid (PA) appears to be the major regulation point. Another important ABA catabolic route operates through the conjugation of ABA (or its hydroxylated derivatives such as PA) with glucose. One of the most widespread conjugates is β-D-glucopyranosyl abscisate (ABA-GE) [PMID 16662451]. ABA conjugates are thought to be physiologically inactive and to accumulate in vacuoles as the plant matures [PMID 16664479]. Recently, however, ABA-GE was postulated to be involved in the long-distance transport of ABA through the vascular system [PMID 11741037]. About this pathway: The glucosylation of ABA to form ABA-GE has been shown to be catalyzed by a number of glucosyltransferases from Adzuki bean and Arabidopsis thaliana [PMID 12114582]. These enzymes require UDP-glucose as substrate for the reaction. They tend to be able to use a variety of substrates such as indole-3-acetate or trans-cinnamate. The existence of a β-glucosidase able to catalyze the release of ABA from ABA-GE has been reported in crude extracts of barley leaves, more specifically in the intercellular washing fluid [PMID 10948220].
